Pathway: Bacterial invasion of epithelial cells - Ficedula albicollis (collared flycatcher)
KEGG pathway fab05100
Organism: Ficedula albicollis (collared flycatcher) (Eukaryotes > Animals > Birds > Passeriformes)
The steps and any description are KEGG's general ones. This genome's genes are matched to them by orthology.
Class: Human Diseases > Infectious disease: bacterial

## Interactions and regulation (reference wiring, genes placed by orthology)
  Key: -> activation, -| inhibition, => induced expression, =| repressed expression, --- binding, -+- dissociation, ..> indirect effect, -/- lost interaction, ... state change.
  CDH1 -> CTNNB1
  CTNNB1 is linked to CTNNA3 group (CTNNA3, CTNNA1, CTNNA2, 107603574 [CTNNA], 107603703 [CTNNA]) and ARHGAP10 (relation type not given)
  ARHGAP10 -> ACTB/ACTG1/101808355 [ACTB_G1]
  CBL ubiquitinates MET
  MET phosphorylates GAB1
  GAB1 -> PIK3R2 group (PIK3R2, PIK3R3, PIK3R1, PIK3CD, PIK3CA, PIK3CB); CRK/CRKL
  PIK3R2 group -> CDC42
  CDC42 -> WASL
  WASL -> ACTR2 group (ACTR2, ACTR3B, ACTR3, ARPC5L, ARPC5, ARPC3, ARPC1B, ARPC1A, ARPC2, 101812916 [ARPC4], 101813120 [ARPC4])
  ACTR2 group -> ACTB/ACTG1/101808355 [ACTB_G1]
  CRK/CRKL -> DOCK1
  DOCK1 -> RAC1
  RAC1 -> WASF1/WASF2
  WASF1/WASF2 -> ACTR2 group
  SRC -> HCLS1/CTTN; PTK2
  HCLS1/CTTN -> DNM3/DNM1/101812939 [DNM2]
  PTK2 -> BCAR1
  BCAR1 phosphorylates PXN
  PXN -> ACTB/ACTG1/101808355 [ACTB_G1]
  FN1 -> ITGB1
  ITGB1 -> ILK
  ILK phosphorylates PXN
  ARHGEF26 -> RHOG/101809398 [RHOG]/101812536 [RHOG]
  RHOG/101809398 [RHOG]/101812536 [RHOG] -> ELMO1/ELMO2/ELMO3
  ELMO1/ELMO2/ELMO3 -> DOCK1
  RHOA -> ACTB/ACTG1/101808355 [ACTB_G1]
  VCL -> ACTB/ACTG1/101808355 [ACTB_G1]

## Genes
  CDH1 (101805985): cadherin-1 [K05689]
  CTNNB1 (101812089): catenin beta 1 [K02105]
  CTNNA3 (101809732): catenin alpha-3 [K05691]
  CTNNA1 (101811471): catenin alpha 1 [K05691]
  CTNNA2 (101815333): catenin alpha-2 [K05691]
  107603574: catenin alpha-2-like [K05691]
  107603703: catenin alpha-3-like [K05691]
  ARHGAP10 (101819556): Rho GTPase activating protein 10 [K13736]
  MET (101822032): MET proto-oncogene, receptor tyrosine kinase [K05099; EC 2.7.10.1]
  GAB1 (101813104): GRB2 associated binding protein 1 [K09593]
  PIK3R2 (101811808): phosphoinositide-3-kinase regulatory subunit 2 [K02649]
  PIK3R3 (101812251): phosphoinositide-3-kinase regulatory subunit 3 [K02649]
  PIK3R1 (101820843): phosphoinositide-3-kinase regulatory subunit 1 [K02649]
  PIK3CD (101811931): phosphatidylinositol-4,5-bisphosphate 3-kinase catalytic subunit delta [K00922; EC 2.7.1.153]
  PIK3CA (101814811): phosphatidylinositol-4,5-bisphosphate 3-kinase catalytic subunit alpha [K00922; EC 2.7.1.153]
  PIK3CB (101821801): phosphatidylinositol-4,5-bisphosphate 3-kinase catalytic subunit beta [K00922; EC 2.7.1.153]
  CRK (101807715): CRK proto-oncogene, adaptor protein [K04438]
  CRKL (101808629): CRK like proto-oncogene, adaptor protein [K04438]
  DOCK1 (101813165): dedicator of cytokinesis 1 [K13708]
  CDC42 (101806194): cell division cycle 42 [K04393]
  RAC1 (101821415): ras-related C3 botulinum toxin substrate 1 (rho family, small GTP binding protein Rac1) [K04392]
  WASL (101817185): Wiskott-Aldrich syndrome like [K23612]
  WASF1 (101818376): WAS protein family member 1 [K05753]
  WASF2 (101816860): WAS protein family member 2 [K05748]
  ACTR2 (101807628): ARP2 actin related protein 2 homolog [K17260]
  ACTR3B (101806544): ARP3 actin related protein 3 homolog B [K18584]
  ACTR3 (101813043): ARP3 actin related protein 3 homolog [K18584]
  ARPC1B (101811531): actin related protein 2/3 complex subunit 1B [K05757]
  ARPC1A (101811988): actin related protein 2/3 complex subunit 1A [K05757]
  ARPC2 (101815721): actin related protein 2/3 complex subunit 2 [K05758]
  ARPC3 (101815484): actin related protein 2/3 complex subunit 3 [K05756]
  101812916: actin-related protein 2/3 complex subunit 4-like [K05755]
  101813120: actin-related protein 2/3 complex subunit 4 [K05755]
  ARPC5L (101811534): actin related protein 2/3 complex subunit 5 like [K05754]
  ARPC5 (101811919): actin related protein 2/3 complex subunit 5 [K05754]
  101808355: actin, cytoplasmic type 5 [K05692]
  ACTB (101813373): actin beta [K05692]
  ACTG1 (101815742): actin gamma 1 [K05692]
  SEPTIN2 (101815540): septin 2 [K16942]
  101816078: septin-2 [K16942]
  SEPTIN9 (101812853): septin 9 [K16938]
  SEPTIN3 (101821840): septin 3 [K16938]
  SEPTIN12 (101822207): septin 12 [K16938]
  SEPTIN6 (101807498): septin 6 [K16939]
  SEPTIN11 (101815132): septin 11 [K16939]
  SEPTIN8 (101817748): septin 8 [K16939]
  CBL (101810639): Cbl proto-oncogene [K04707; EC 2.3.2.27]
  SHC1 (101807411): SHC adaptor protein 1 [K06279]
  SHC2 (101815242): SHC adaptor protein 2 [K17447]
  SHC3 (101820104): SHC adaptor protein 3 [K17448]
  SHC4 (101809679): SHC adaptor protein 4 [K17449]
  CD2AP (101820736): CD2 associated protein [K13738]
  DNM3 (101805981): dynamin 3 [K01528; EC 3.6.5.5]
  DNM1 (101819062): dynamin 1 [K01528; EC 3.6.5.5]
  101812939: dynamin-2-like [K23484; EC 3.6.5.5]
  CLTA (101817251): clathrin light chain A [K04644]
  CLTB (101811399): clathrin light chain B [K04645]
  CLTC (101812391): clathrin heavy chain [K04646]
  CLTCL1 (101812526): clathrin heavy chain like 1 [K04646]
  CAV1 (101805834): caveolin 1 [K06278]
  CAV2 (101810092): caveolin 2 [K12958]
  CAV3 (101818067): caveolin 3 [K12959]
  HCLS1 (101805706): hematopoietic lineage cell-specific protein [K06106]
  CTTN (101805729): cortactin [K06106]
  SRC (101809008): SRC proto-oncogene, non-receptor tyrosine kinase [K05704; EC 2.7.10.2]
  PTK2 (101814936): protein tyrosine kinase 2 [K05725; EC 2.7.10.2]
  BCAR1 (101822200): BCAR1, Cas family scaffolding protein [K05726]
  PXN (101805683): paxillin [K05760]
  FN1 (101807963): fibronectin 1 [K05717]
  ITGB1 (101810282): integrin subunit beta 1 [K05719]
  ILK (101806205): integrin linked kinase [K06272; EC 2.7.11.1]
  MAD2L2 (101818807): MAD2 mitotic arrest deficient-like 2 (yeast) [K13728]
  ARHGEF26 (101807451): Rho guanine nucleotide exchange factor 26 [K13744]
  101809398: rho-related GTP-binding protein RhoG-like [K07863]
  RHOG (101812330): ras homolog family member G [K07863]
  101812536: rho-related GTP-binding protein RhoG [K07863]
  ELMO1 (101815054): engulfment and cell motility 1 [K12366]
  ELMO2 (101815093): engulfment and cell motility 2 [K18985]
  ELMO3 (101808357): engulfment and cell motility protein 3 [K19241]
  RHOA (101806310): ras homolog family member A [K04513]
  VCL (101812247): vinculin [K05700]
